CDP-diacylglycerol biosynthesis in Pelobacter propionicus DSM 2379

Class: Phospholipid metabolism. Proteins placed by automatic annotation (unreviewed entries).

Sub-pathway: CDP-diacylglycerol from sn-glycerol 3-phosphate
Step 2 of 3: 1-acylglycerol-3-phosphate O-acyltransferase (EC 2.3.1.51). Genes: Ppro_0380 (A1AKZ4)
  a 1-acyl-sn-glycero-3-phosphate + an acyl-CoA = a 1,2-diacyl-sn-glycero-3-phosphate + CoA [RHEA:19709]
Step 3 of 3: phosphatidate cytidylyltransferase (EC 2.7.7.41). Genes: Ppro_2049 (A1AQN7)
  a 1,2-diacyl-sn-glycero-3-phosphate + CTP + H(+) = a CDP-1,2-diacyl-sn-glycerol + diphosphate [RHEA:16229]

Not placed at a step:
Other members. Genes: Ppro_2748 (A1ASM7)
